L-threonine biosynthesis in Paenirhizobium selenitireducens ATCC BAA-1503

Class: Amino-acid biosynthesis. Proteins placed by automatic annotation (unreviewed entries).

Sub-pathway: L-threonine from L-aspartate
Step 1 of 5: aspartate kinase (EC 2.7.2.4). Genes: RHIZ70_3386 (A0A376AIM5)
  L-aspartate + ATP = 4-phospho-L-aspartate + ADP [RHEA:23776]
Step 2 of 5: aspartate-semialdehyde dehydrogenase (EC 1.2.1.11). Genes: asd (RHIZ70_4442, A0A376ALU9)
  L-aspartate 4-semialdehyde + phosphate + NADP(+) = 4-phospho-L-aspartate + NADPH + H(+) [RHEA:24284]
Step 4 of 5: homoserine kinase (EC 2.7.1.39). Genes: thrB (RHIZ70_4083, A0A376AKM6)
  L-homoserine + ATP = O-phospho-L-homoserine + ADP + H(+) [RHEA:13985]
Step 5 of 5: threonine synthase (EC 4.2.3.1). Genes: RHIZ70_4092 (A0A376AKU6)
  O-phospho-L-homoserine + H2O = L-threonine + phosphate [RHEA:10840]

Not placed at a step:
Other members. Genes: RHIZ70_3208 (A0A376AIJ4)
